A KEGG organism pathway
Organism: Arthrobacter sunyaminii (Prokaryotes > Bacteria > Actinomycetota > Arthrobacter)
Derived from the reference map by orthology, which does not show that the pathway is active here.

[Reactions]
  2-Hydroxy-2,4-pentadienoate => 4-Hydroxy-2-oxopentanoate. 2-Hydroxy-2,4-pentadienoate + H2O <=> 4-Hydroxy-2-oxopentanoate (R02601, EC 4.2.1.80). Catalysed by 2-keto-4-pentenoate hydratase: KG104_04180, KG104_01725.
  4-Hydroxy-2-oxopentanoate => Pyruvate + Acetaldehyde. Acetaldehyde + Pyruvate <=> 4-Hydroxy-2-oxopentanoate (R00750, EC 4.1.3.39). Catalysed by 4-hydroxy 2-oxovalerate aldolase: dmpG (KG104_04170), dmpG (KG104_01715).
  Acetaldehyde => Acetyl-CoA. Acetaldehyde + CoA + NAD+ <=> Acetyl-CoA + NADH + H+ (R00228, EC 1.2.1.10). Catalysed by acetaldehyde dehydrogenase: KG104_04175, KG104_01720.

The pathway described above: Dioxin degradation - Arthrobacter sunyaminii
KEGG pathway asun00621
Class: Metabolism > Xenobiotics biodegradation and metabolism
